Phospholipid metabolism in Pandoraea captiosa

Class: Lipid metabolism. Proteins placed by automatic annotation (unreviewed entries).

Member: acyl phosphate:glycerol-3-phosphate acyltransferase (EC 2.3.1.275). Genes: plsY (PCA31118_02172, A0A5E4ZZR4)
  an acyl phosphate + sn-glycerol 3-phosphate = a 1-acyl-sn-glycero-3-phosphate + phosphate [RHEA:34075]
Member: phosphate acyltransferase (EC 2.3.1.274). Genes: plsX (PCA31118_02317, A0A5E5A0V0)
  a fatty acyl-[ACP] + phosphate = an acyl phosphate + holo-[ACP] [RHEA:42292]
